# Cell wall organisation > pectin > rhamnogalacturonan II > biosynthesis > 2-keto-3-deoxymanno-octulosonic acid (KDO) biosynthesis > D-arabinose-5-phosphate isomerase

Organism: Spirodela polyrhiza
Source: MapMan bin assignment (MapMan store resource 545)

Genes assigned to this bin (1):
- spipo16g0052400

Identifier: 21.3.3.1.2.1
Parent bin: Cell wall organisation > pectin > rhamnogalacturonan II > biosynthesis > 2-keto-3-deoxymanno-octulosonic acid (KDO) biosynthesis
